Organism: Sphingobium yanoikuyae ATCC 51230. Proteins placed by automatic annotation (unreviewed entries).

Sub-pathway: L-seryl-tRNA(Sec) from L-serine and tRNA(Sec)
Step 1 of 1: serine--tRNA ligase (EC 6.1.1.11). Genes: serS (HMPREF9718_03723, K9CP83)
  tRNA(Sec) + L-serine + ATP = L-seryl-tRNA(Sec) + AMP + diphosphate + H(+) [RHEA:42580]
  tRNA(Ser) + L-serine + ATP = L-seryl-tRNA(Ser) + AMP + diphosphate + H(+) [RHEA:12292]

Pathway: selenocysteinyl-tRNA(Sec) biosynthesis (aminoacyl-trna biosynthesis) in Sphingobium yanoikuyae ATCC 51230.
